MapMan bin: RNA processing > organelle machinery > post-transcriptional gene expression regulation > plastidial mRNA chaperone (RLSB/BSF)
Species: Erigeron canadensis
Database: MapMan bin assignment (PLAZA 5.0)
Identifier: 16.11.5.1
Parent bin: RNA processing > organelle machinery > post-transcriptional gene expression regulation

Genes assigned to this bin (1):
- ECA232G4000
